Organism: Sequoiadendron giganteum
Source: MapMan bin assignment (PLAZA 5.0)

Genes assigned to this bin (1):
- SEGI_15851

MapMan bin: Coenzyme metabolism > iron-sulfur cluster assembly machinery > cytosolic CIA system > transfer phase > assembly factor (NAR1)
Identifier: 7.11.3.2.4
Parent bin: Coenzyme metabolism > iron-sulfur cluster assembly machinery > cytosolic CIA system > transfer phase
